L-valine degradation in Pogonomyrmex barbatus

Class: Amino-acid degradation. Proteins placed by automatic annotation (unreviewed entries).

Member: 3-hydroxyisobutyrate dehydrogenase (EC 1.1.1.31). Genes: LOC105423914 (A0A6I9VYF0)
  3-hydroxy-2-methylpropanoate + NAD(+) = 2-methyl-3-oxopropanoate + NADH + H(+) [RHEA:17681]
Member: 3-hydroxyisobutyryl-CoA hydrolase (EC 3.1.2.4). Genes: LOC105428916 (A0A6I9WFM4)
  3-hydroxy-2-methylpropanoyl-CoA + H2O = 3-hydroxy-2-methylpropanoate + CoA + H(+) [RHEA:20888]
